# Biosynthesis of various plant secondary metabolites - Burkholderia humptydooensis FDAARGOS_899
KEGG pathway bhg00999
Organism: Burkholderia humptydooensis FDAARGOS_899 (Prokaryotes > Bacteria > Betaproteobacteria > Burkholderia)
Derived from the reference map by orthology, which does not show that the pathway is active here.
Class: Metabolism > Biosynthesis of other secondary metabolites

## Reactions
- L-Methionine => S-Adenosyl-L-methionine. Orthophosphate + Diphosphate + S-Adenosyl-L-methionine <=> ATP + L-Methionine + H2O (R00177, EC 2.5.1.6). Catalysed by S-adenosylmethionine synthetase: I6G56_02365.
- cis-beta-D-Glucosyl-2-hydroxycinnamate => cis-2-Hydroxycinnamate. cis-beta-D-Glucosyl-2-hydroxycinnamate + H2O <=> cis-2-Hydroxycinnamate + D-Glucose (R04998, EC 3.2.1.21). Catalysed by beta-glucosidase: I6G56_06170, I6G56_32390.
- 3-Dehydroshikimate => 3,5-Dehydroshikimate. 3-Dehydroshikimate + NADP+ <=> 3,5-Dehydroshikimate + NADPH + H+ (R12885, EC 1.1.1.25). Catalysed by shikimate dehydrogenase: aroE (I6G56_17545).
